Complex: Predicted complex CHD1L-LIG4-WRN-XRCC5 and others
Organism: Homo sapiens
Complex Portal accession: CPX-15763

Components:
- XRCC6 (DNA repair protein Ku70, UniProt P12956)
- XRCC5 (DNA repair protein Ku80, UniProt P13010)
- LIG4 (DNA ligase 4, UniProt P49917)
- WRN (Bifunctional 3'-5' exonuclease/ATP-dependent helicase WRN, UniProt Q14191)
- CHD1L (ATP-dependent chromatin remodeler CHD1L, UniProt Q86WJ1)

hu.MAP: huMAP3_07080.1
Evidence: machine learning method evidence used in automatic assertion (ECO:0008004)